Heme O biosynthesis in Gracilibacillus halotolerans

Class: Porphyrin-containing compound metabolism. Proteins placed by automatic annotation (unreviewed entries).

Sub-pathway: heme O from protoheme
Step 1 of 1: heme o synthase (EC 2.5.1.141). Genes: ctaB (GGQ92_000091, A0A841RK27)
  heme b + (2E,6E)-farnesyl diphosphate + H2O = Fe(II)-heme o + diphosphate [RHEA:28070]
